One subsystem of EMBL GEMs Gimesia maris DSM 8797, a genome-scale metabolic model of Gimesia maris DSM 8797: 139 reactions and 20 genes.
The model file names no subsystems; reactions are grouped by the subsystem or pathway that their identifiers have in BiGG, VMH, KEGG or MetaCyc, so a group may be only a fragment of its pathway.

1. Acyl-(acyl carrier protein):phosphate acyltransferase (C12:0)
   Dodecanoyl-ACP (n-C12:0ACP) + H+ + Phosphate -> Acyl carrier protein + Dodecanoly-phosphate (n-C12:0)  (cytosol)
   Genes: plsX [WP_002649183_1]

2. Acyl-phosphate:glycerol-3-phosphate acyltransferase (C12:0)
   Dodecanoly-phosphate (n-C12:0) + Glycerol 3-phosphate -> 1-dodecanoyl-sn-glycerol 3-phosphate + H+ + Phosphate  (cytosol)
   Genes: plsY [WP_002644282_1]

3. 1-tetradecanoyl-sn-glycerol 3-phosphate O-acyltransferase (n-C12:0), EC 2.3.1.51
   1-dodecanoyl-sn-glycerol 3-phosphate + Dodecanoyl-ACP (n-C12:0ACP) -> Acyl carrier protein + 1,2-didodecanoyl-sn-glycerol 3-phosphate  (cytosol)
   Genes: GmarT_RS14080 [WP_002646639_1]

4. CDP-diacylglycerol synthetase (n-C12:0), EC 2.7.7.41
   CTP + H+ + 1,2-didodecanoyl-sn-glycerol 3-phosphate -> CDP-1,2-didodecanoylglycerol + Diphosphate  (cytosol)
   Genes: GmarT_RS22670 [WP_002646989_1] or WP_002649787.1

5. Phosphatidylglycerol synthase (n-C12:0), EC 2.7.8.5
   CDP-1,2-didodecanoylglycerol + Glycerol 3-phosphate -> CMP + H+ + Phosphatidylglycerophosphate (didodecanoyl, n-C12:0)  (cytosol)
   Genes: pgsA [WP_002686227_1]

6. Phosphatidylglycerol phosphate phosphatase (n-C14:0), EC 3.1.3.27
   H2O + Phosphatidylglycerophosphate (didodecanoyl, n-C12:0) -> Phosphatidylglycerol (didodecanoyl, n-C12:0) + Phosphate  (cytosol)
   Genes: GmarT_RS19345 [WP_002647658_1]

7. Phosphatidylserine syntase (n-C12:0), EC 2.7.8.8
   CDP-1,2-didodecanoylglycerol + L-Serine -> CMP + H+ + Phosphatidylserine (didodecanoyl, n-C12:0)  (cytosol)
   Genes: pssA [WP_002645424_1]

8. Phosphatidylserine decarboxylase (n-C12:0), EC 4.1.1.65
   H+ + Phosphatidylserine (didodecanoyl, n-C12:0) -> CO2 + Phosphatidylethanolamine (didodecanoyl, n-C12:0)  (cytosol)
   Genes: WP_002645425.1

9. Acylphosphatase (C12:0)
   Dodecanoly-phosphate (n-C12:0) + H2O -> Dodecanoate (n-C12:0) + 2 H+ + Phosphate  (cytosol)
   Genes: GmarT_RS19245 [WP_002647683_1]

10. 2-acyl-glycerophospho-ethanolamine acyltransferase (n-C12:0)
   2-Acyl-sn-glycero-3-phosphoethanolamine (n-C12:0) + ATP + Dodecanoate (n-C12:0) -> AMP + Phosphatidylethanolamine (didodecanoyl, n-C12:0) + Diphosphate  (cytosol)
   Genes: GmarT_RS06910 [WP_002648591_1]

11. 2-acyl-glycerophospho-glycerol acyltransferase (n-C12:0)
   2-Acyl-sn-glycero-3-phosphoglycerol (n-C12:0) + ATP + Dodecanoate (n-C12:0) -> AMP + Phosphatidylglycerol (didodecanoyl, n-C12:0) + Diphosphate  (cytosol)
   Genes: GmarT_RS06910 [WP_002648591_1]

12. Acyl-(acyl carrier protein):phosphate acyltransferase (C14:0)
   H+ + Myristoyl-ACP (n-C14:0ACP) + Phosphate -> Acyl carrier protein + Tetradecanoyl-phosphate (n-C14:0)  (cytosol)
   Genes: plsX [WP_002649183_1]

13. Acyl-phosphate:glycerol-3-phosphate acyltransferase (C14:0)
   Glycerol 3-phosphate + Tetradecanoyl-phosphate (n-C14:0) -> 1-tetradecanoyl-sn-glycerol 3-phosphate + H+ + Phosphate  (cytosol)
   Genes: plsY [WP_002644282_1]

14. 1-tetradecanoyl-sn-glycerol 3-phosphate O-acyltransferase (n-C14:0), EC 2.3.1.51
   1-tetradecanoyl-sn-glycerol 3-phosphate + Myristoyl-ACP (n-C14:0ACP) -> Acyl carrier protein + 1,2-ditetradecanoyl-sn-glycerol 3-phosphate  (cytosol)
   Genes: GmarT_RS14080 [WP_002646639_1]

15. CDP-diacylglycerol synthetase (n-C14:0), EC 2.7.7.41
   CTP + H+ + 1,2-ditetradecanoyl-sn-glycerol 3-phosphate -> CDP-1,2-ditetradecanoylglycerol + Diphosphate  (cytosol)
   Genes: GmarT_RS22670 [WP_002646989_1] or WP_002649787.1

16. Phosphatidylglycerol synthase (n-C14:0)
   CDP-1,2-ditetradecanoylglycerol + Glycerol 3-phosphate -> CMP + H+ + Phosphatidylglycerophosphate (ditetradecanoyl, n-C14:0)  (cytosol)
   Genes: pgsA [WP_002686227_1]

17. Phosphatidylglycerol phosphate phosphatase (n-C14:0)
   H2O + Phosphatidylglycerophosphate (ditetradecanoyl, n-C14:0) -> Phosphatidylglycerol (ditetradecanoyl, n-C14:0) + Phosphate  (cytosol)
   Genes: GmarT_RS19345 [WP_002647658_1]

18. Phosphatidylserine syntase (n-C14:0)
   CDP-1,2-ditetradecanoylglycerol + L-Serine -> CMP + H+ + Phosphatidylserine (ditetradecanoyl, n-C14:0)  (cytosol)
   Genes: pssA [WP_002645424_1]

19. Phosphatidylserine decarboxylase (n-C14:0)
   H+ + Phosphatidylserine (ditetradecanoyl, n-C14:0) -> CO2 + Phosphatidylethanolamine (ditetradecanoyl, n-C14:0)  (cytosol)
   Genes: WP_002645425.1

20. Acylphosphatase (C14:0)
   H2O + Tetradecanoyl-phosphate (n-C14:0) -> 2 H+ + Phosphate + Tetradecanoate (n-C14:0)  (cytosol)
   Genes: GmarT_RS19245 [WP_002647683_1]

21. 2-acyl-glycerophospho-ethanolamine acyltransferase (n-C14:0)
   2-Acyl-sn-glycero-3-phosphoethanolamine (n-C14:0) + ATP + Tetradecanoate (n-C14:0) -> AMP + Phosphatidylethanolamine (ditetradecanoyl, n-C14:0) + Diphosphate  (cytosol)
   Genes: GmarT_RS06910 [WP_002648591_1]

22. 2-acyl-glycerophospho-glycerol acyltransferase (n-C14:0)
   2-Acyl-sn-glycero-3-phosphoglycerol (n-C14:0) + ATP + Tetradecanoate (n-C14:0) -> AMP + Phosphatidylglycerol (ditetradecanoyl, n-C14:0) + Diphosphate  (cytosol)
   Genes: GmarT_RS06910 [WP_002648591_1]

23. Acyl-(acyl carrier protein):phosphate acyltransferase (C14:1)
   H+ + Phosphate + Cis-tetradec-7-enoyl-[acyl-carrier protein] (n-C14:1) -> Acyl carrier protein + Tetradecanoyl-phosphate (n-C14:1)  (cytosol)
   Genes: plsX [WP_002649183_1]

24. Acyl-phosphate:glycerol-3-phosphate acyltransferase (C14:1)
   Glycerol 3-phosphate + Tetradecanoyl-phosphate (n-C14:1) -> 1-tetradec-7-enoyl-sn-glycerol 3-phosphate + H+ + Phosphate  (cytosol)
   Genes: plsY [WP_002644282_1]

25. 1-tetradec-7-enoyl-sn-glycerol 3-phosphate O-acyltransferase (n-C14:1), EC 2.3.1.51
   1-tetradec-7-enoyl-sn-glycerol 3-phosphate + Cis-tetradec-7-enoyl-[acyl-carrier protein] (n-C14:1) -> Acyl carrier protein + 1,2-ditetradec-7-enoyl-sn-glycerol 3-phosphate  (cytosol)
   Genes: GmarT_RS14080 [WP_002646639_1]

26. CDP-diacylglycerol synthetase (n-C14:1), EC 2.7.7.41
   CTP + H+ + 1,2-ditetradec-7-enoyl-sn-glycerol 3-phosphate -> CDP-1,2-ditetradec-7-enoylglycerol + Diphosphate  (cytosol)
   Genes: GmarT_RS22670 [WP_002646989_1]

27. Phosphatidylglycerol synthase (n-C14:1)
   CDP-1,2-ditetradec-7-enoylglycerol + Glycerol 3-phosphate -> CMP + H+ + Phosphatidylglycerophosphate (ditetradec-7-enoyl, n-C14:1)  (cytosol)
   Genes: pgsA [WP_002686227_1]

28. Phosphatidylglycerol phosphate phosphatase (n-C14:1)
   H2O + Phosphatidylglycerophosphate (ditetradec-7-enoyl, n-C14:1) -> Phosphatidylglycerol (ditetradec-7-enoyl, n-C14:1) + Phosphate  (cytosol)
   Genes: GmarT_RS19345 [WP_002647658_1]

29. Phosphatidylserine syntase (n-C14:1)
   CDP-1,2-ditetradec-7-enoylglycerol + L-Serine -> CMP + H+ + Phosphatidylserine (ditetradec-7-enoyl, n-C14:1)  (cytosol)
   Genes: pssA [WP_002645424_1]

30. Phosphatidylserine decarboxylase (n-C14:1)
   H+ + Phosphatidylserine (ditetradec-7-enoyl, n-C14:1) -> CO2 + Phosphatidylethanolamine (ditetradec-7-enoyl, n-C14:1)  (cytosol)
   Genes: WP_002645425.1

31. Acylphosphatase (C14:1)
   H2O + Tetradecanoyl-phosphate (n-C14:1) -> 2 H+ + Phosphate + Tetradecenoate (n-C14:1)  (cytosol)
   Genes: GmarT_RS19245 [WP_002647683_1]

32. 2-acyl-glycerophospho-ethanolamine acyltransferase (n-C14:1)
   2-Acyl-sn-glycero-3-phosphoethanolamine (n-C14:1) + ATP + Tetradecenoate (n-C14:1) -> AMP + Phosphatidylethanolamine (ditetradec-7-enoyl, n-C14:1) + Diphosphate  (cytosol)
   Genes: GmarT_RS06910 [WP_002648591_1]

33. 2-acyl-glycerophospho-glycerol acyltransferase (n-C14:1)
   2-Acyl-sn-glycero-3-phosphoglycerol (n-C14:1) + ATP + Tetradecenoate (n-C14:1) -> AMP + Phosphatidylglycerol (ditetradec-7-enoyl, n-C14:1) + Diphosphate  (cytosol)
   Genes: GmarT_RS06910 [WP_002648591_1]

34. Acyl-(acyl carrier protein):phosphate acyltransferase (C16:0)
   H+ + Palmitoyl-ACP (n-C16:0ACP) + Phosphate -> Acyl carrier protein + Hexadecanoyl-phosphate (n-C16:0)  (cytosol)
   Genes: plsX [WP_002649183_1]

35. Acyl-phosphate:glycerol-3-phosphate acyltransferase (C16:0)
   Glycerol 3-phosphate + Hexadecanoyl-phosphate (n-C16:0) -> 1-hexadecanoyl-sn-glycerol 3-phosphate + H+ + Phosphate  (cytosol)
   Genes: plsY [WP_002644282_1]

36. 1-hexadecanoyl-sn-glycerol 3-phosphate O-acyltransferase (n-C16:0), EC 2.3.1.51
   1-hexadecanoyl-sn-glycerol 3-phosphate + Palmitoyl-ACP (n-C16:0ACP) -> Acyl carrier protein + 1,2-dihexadecanoyl-sn-glycerol 3-phosphate  (cytosol)
   Genes: GmarT_RS14080 [WP_002646639_1] or GmarT_RS19445 [WP_002647637_1]

37. CDP-diacylglycerol synthetase (n-C16:0), EC 2.7.7.41
   CTP + H+ + 1,2-dihexadecanoyl-sn-glycerol 3-phosphate -> CDP-1,2-dihexadecanoylglycerol + Diphosphate  (cytosol)
   Genes: GmarT_RS22670 [WP_002646989_1] or WP_002649787.1

38. Phosphatidylglycerol synthase (n-C16:0), EC 2.7.8.5
   CDP-1,2-dihexadecanoylglycerol + Glycerol 3-phosphate -> CMP + H+ + Phosphatidylglycerophosphate (dihexadecanoyl, n-C16:0)  (cytosol)
   Genes: pgsA [WP_002686227_1]

39. Phosphatidylglycerol phosphate phosphatase (n-C16:0), EC 3.1.3.27
   H2O + Phosphatidylglycerophosphate (dihexadecanoyl, n-C16:0) -> Phosphatidylglycerol (dihexadecanoyl, n-C16:0) + Phosphate  (cytosol)
   Genes: GmarT_RS19345 [WP_002647658_1]

40. Phosphatidylserine syntase (n-C16:0), EC 2.7.8.8
   CDP-1,2-dihexadecanoylglycerol + L-Serine -> CMP + H+ + Phosphatidylserine (dihexadecanoyl, n-C16:0)  (cytosol)
   Genes: pssA [WP_002645424_1]

41. Phosphatidylserine decarboxylase (n-C16:0), EC 4.1.1.65
   H+ + Phosphatidylserine (dihexadecanoyl, n-C16:0) -> CO2 + Phosphatidylethanolamine (dihexadecanoyl, n-C16:0)  (cytosol)
   Genes: WP_002645425.1

42. Acylphosphatase (C16:0)
   H2O + Hexadecanoyl-phosphate (n-C16:0) -> 2 H+ + Hexadecanoate (n-C16:0) + Phosphate  (cytosol)
   Genes: GmarT_RS19245 [WP_002647683_1]

43. 2-acyl-glycerophospho-ethanolamine acyltransferase (n-C16:0), EC 2.3.1.40
   2-Acyl-sn-glycero-3-phosphoethanolamine (n-C16:0) + ATP + Hexadecanoate (n-C16:0) -> AMP + Phosphatidylethanolamine (dihexadecanoyl, n-C16:0) + Diphosphate  (cytosol)
   Genes: GmarT_RS06910 [WP_002648591_1]

44. 2-acyl-glycerophospho-glycerol acyltransferase (n-C16:0)
   2-Acyl-sn-glycero-3-phosphoglycerol (n-C16:0) + ATP + Hexadecanoate (n-C16:0) -> AMP + Phosphatidylglycerol (dihexadecanoyl, n-C16:0) + Diphosphate  (cytosol)
   Genes: GmarT_RS06910 [WP_002648591_1]

45. Acyl-(acyl carrier protein):phosphate acyltransferase (C16:1)
   H+ + Cis-hexadec-9-enoyl-[acyl-carrier protein] (n-C16:1) + Phosphate -> Acyl carrier protein + Hexadecanoyl-phosphate (n-C16:1)  (cytosol)
   Genes: plsX [WP_002649183_1]

46. Acyl-phosphate:glycerol-3-phosphate acyltransferase (C16:1)
   Glycerol 3-phosphate + Hexadecanoyl-phosphate (n-C16:1) -> 1-hexadec-9-enoyl-sn-glycerol 3-phosphate + H+ + Phosphate  (cytosol)
   Genes: plsY [WP_002644282_1]

47. 1-hexadec-7-enoyl-sn-glycerol 3-phosphate O-acyltransferase (n-C16:1), EC 2.3.1.51
   1-hexadec-9-enoyl-sn-glycerol 3-phosphate + Cis-hexadec-9-enoyl-[acyl-carrier protein] (n-C16:1) -> Acyl carrier protein + 1,2-dihexadec-9-enoyl-sn-glycerol 3-phosphate  (cytosol)
   Genes: GmarT_RS14080 [WP_002646639_1]

48. CDP-diacylglycerol synthetase (n-C16:1), EC 2.7.7.41
   CTP + H+ + 1,2-dihexadec-9-enoyl-sn-glycerol 3-phosphate -> CDP-1,2-dihexadec-9-enoylglycerol + Diphosphate  (cytosol)
   Genes: GmarT_RS22670 [WP_002646989_1] or WP_002649787.1

49. Phosphatidylglycerol synthase (n-C16:1), EC 2.7.8.5
   CDP-1,2-dihexadec-9-enoylglycerol + Glycerol 3-phosphate -> CMP + H+ + Phosphatidylglycerophosphate (dihexadec-9-enoyl, n-C16:1)  (cytosol)
   Genes: pgsA [WP_002686227_1]

50. Phosphatidylglycerol phosphate phosphatase (n-C16:1), EC 3.1.3.27
   H2O + Phosphatidylglycerophosphate (dihexadec-9-enoyl, n-C16:1) -> Phosphatidylglycerol (dihexadec-9-enoyl, n-C16:1) + Phosphate  (cytosol)
   Genes: GmarT_RS19345 [WP_002647658_1]

51. Phosphatidylserine syntase (n-C16:1), EC 2.7.8.8
   CDP-1,2-dihexadec-9-enoylglycerol + L-Serine -> CMP + H+ + Phosphatidylserine (dihexadec-9-enoyl, n-C16:1)  (cytosol)
   Genes: pssA [WP_002645424_1]

52. Phosphatidylserine decarboxylase (n-C16:1), EC 4.1.1.65
   H+ + Phosphatidylserine (dihexadec-9-enoyl, n-C16:1) -> CO2 + Phosphatidylethanolamine (dihexadec-9enoyl, n-C16:1)  (cytosol)
   Genes: WP_002645425.1

53. Acylphosphatase (C16:1)
   H2O + Hexadecanoyl-phosphate (n-C16:1) -> 2 H+ + Hexadecenoate (n-C16:1) + Phosphate  (cytosol)
   Genes: GmarT_RS19245 [WP_002647683_1]

54. 2-acyl-glycerophospho-ethanolamine acyltransferase (n-C16:1)
   2-Acyl-sn-glycero-3-phosphoethanolamine (n-C16:1) + ATP + Hexadecenoate (n-C16:1) -> AMP + Phosphatidylethanolamine (dihexadec-9enoyl, n-C16:1) + Diphosphate  (cytosol)
   Genes: GmarT_RS06910 [WP_002648591_1]

55. 2-acyl-glycerophospho-glycerol acyltransferase (n-C16:1)
   2-Acyl-sn-glycero-3-phosphoglycerol (n-C16:1) + ATP + Hexadecenoate (n-C16:1) -> AMP + Phosphatidylglycerol (dihexadec-9-enoyl, n-C16:1) + Diphosphate  (cytosol)
   Genes: GmarT_RS06910 [WP_002648591_1]

56. Acyl-(acyl carrier protein):phosphate acyltransferase (C18:0)
   H+ + Octadecanoyl-ACP (n-C18:0ACP) + Phosphate -> Acyl carrier protein + Octadecanoyl-phosphate (n-C18:0)  (cytosol)
   Genes: plsX [WP_002649183_1]

57. Acyl-phosphate:glycerol-3-phosphate acyltransferase (C18:0)
   Glycerol 3-phosphate + Octadecanoyl-phosphate (n-C18:0) -> 1-octadecanoyl-sn-glycerol 3-phosphate + H+ + Phosphate  (cytosol)
   Genes: plsY [WP_002644282_1]

58. 1-octadecanoyl-sn-glycerol 3-phosphate O-acyltransferase (n-C18:0), EC 2.3.1.51
   1-octadecanoyl-sn-glycerol 3-phosphate + Octadecanoyl-ACP (n-C18:0ACP) -> Acyl carrier protein + 1,2-dioctadecanoyl-sn-glycerol 3-phosphate  (cytosol)
   Genes: GmarT_RS14080 [WP_002646639_1]

59. CDP-diacylglycerol synthetase (n-C18:0), EC 2.7.7.41
   CTP + H+ + 1,2-dioctadecanoyl-sn-glycerol 3-phosphate -> CDP-1,2-dioctadecanoylglycerol + Diphosphate  (cytosol)
   Genes: GmarT_RS22670 [WP_002646989_1] or WP_002649787.1

60. Phosphatidylglycerol synthase (n-C18:0), EC 2.7.8.5
   CDP-1,2-dioctadecanoylglycerol + Glycerol 3-phosphate -> CMP + H+ + Phosphatidylglycerophosphate (dioctadecanoyl, n-C18:0)  (cytosol)
   Genes: pgsA [WP_002686227_1]

61. Phosphatidylglycerol phosphate phosphatase (n-C18:0), EC 3.1.3.27
   H2O + Phosphatidylglycerophosphate (dioctadecanoyl, n-C18:0) -> Phosphatidylglycerol (dioctadecanoyl, n-C18:0) + Phosphate  (cytosol)
   Genes: GmarT_RS19345 [WP_002647658_1]

62. Phosphatidylserine syntase (n-C18:0), EC 2.7.8.8
   CDP-1,2-dioctadecanoylglycerol + L-Serine -> CMP + H+ + Phosphatidylserine (dioctadecanoyl, n-C18:0)  (cytosol)
   Genes: pssA [WP_002645424_1]

63. Phosphatidylserine decarboxylase (n-C18:0), EC 4.1.1.65
   H+ + Phosphatidylserine (dioctadecanoyl, n-C18:0) -> CO2 + Phosphatidylethanolamine (dioctadecanoyl, n-C18:0)  (cytosol)
   Genes: WP_002645425.1

64. Acylphosphatase (C18:0)
   H2O + Octadecanoyl-phosphate (n-C18:0) -> 2 H+ + Octadecanoate (n-C18:0) + Phosphate  (cytosol)
   Genes: GmarT_RS19245 [WP_002647683_1]

65. 2-acyl-glycerophospho-ethanolamine acyltransferase (n-C18:0), EC 2.3.1.40
   2-Acyl-sn-glycero-3-phosphoethanolamine (n-C18:0) + ATP + Octadecanoate (n-C18:0) -> AMP + Phosphatidylethanolamine (dioctadecanoyl, n-C18:0) + Diphosphate  (cytosol)
   Genes: GmarT_RS06910 [WP_002648591_1]

66. 2-acyl-glycerophospho-glycerol acyltransferase (n-C18:0)
   2-Acyl-sn-glycero-3-phosphoglycerol (n-C18:0) + ATP + Octadecanoate (n-C18:0) -> AMP + Phosphatidylglycerol (dioctadecanoyl, n-C18:0) + Diphosphate  (cytosol)
   Genes: GmarT_RS06910 [WP_002648591_1]

67. Acyl-(acyl carrier protein):phosphate acyltransferase (C18:1)
   H+ + Cis-octadec-11-enoyl-[acyl-carrier protein] (n-C18:1) + Phosphate -> Acyl carrier protein + Octadecanoyl-phosphate (n-C18:1)  (cytosol)
   Genes: plsX [WP_002649183_1]

68. Acyl-phosphate:glycerol-3-phosphate acyltransferase (C18:1)
   Glycerol 3-phosphate + Octadecanoyl-phosphate (n-C18:1) -> 1-octadec-11-enoyl-sn-glycerol 3-phosphate + H+ + Phosphate  (cytosol)
   Genes: plsY [WP_002644282_1]

69. 1-octadec-7-enoyl-sn-glycerol 3-phosphate O-acyltransferase (n-C18:1), EC 2.3.1.51
   1-octadec-11-enoyl-sn-glycerol 3-phosphate + Cis-octadec-11-enoyl-[acyl-carrier protein] (n-C18:1) -> Acyl carrier protein + 1,2-dioctadec-11-enoyl-sn-glycerol 3-phosphate  (cytosol)
   Genes: GmarT_RS14080 [WP_002646639_1]

70. CDP-diacylglycerol synthetase (n-C18:1), EC 2.7.7.41
   CTP + H+ + 1,2-dioctadec-11-enoyl-sn-glycerol 3-phosphate -> CDP-1,2-dioctadec-11-enoylglycerol + Diphosphate  (cytosol)
   Genes: GmarT_RS22670 [WP_002646989_1] or WP_002649787.1

71. Phosphatidylglycerol synthase (n-C18:1), EC 2.7.8.5
   CDP-1,2-dioctadec-11-enoylglycerol + Glycerol 3-phosphate -> CMP + H+ + Phosphatidylglycerophosphate (dioctadec-11-enoyl, n-C18:1)  (cytosol)
   Genes: pgsA [WP_002686227_1]

72. Phosphatidylglycerol phosphate phosphatase (n-C18:1), EC 3.1.3.27
   H2O + Phosphatidylglycerophosphate (dioctadec-11-enoyl, n-C18:1) -> Phosphatidylglycerol (dioctadec-11-enoyl, n-C18:1) + Phosphate  (cytosol)
   Genes: GmarT_RS19345 [WP_002647658_1]

73. Phosphatidylserine syntase (n-C18:1), EC 2.7.8.8
   CDP-1,2-dioctadec-11-enoylglycerol + L-Serine -> CMP + H+ + Phosphatidylserine (dioctadec-11-enoyl, n-C18:1)  (cytosol)
   Genes: pssA [WP_002645424_1]

74. Phosphatidylserine decarboxylase (n-C18:1), EC 4.1.1.65
   H+ + Phosphatidylserine (dioctadec-11-enoyl, n-C18:1) -> CO2 + Phosphatidylethanolamine (dioctadec-11-enoyl, n-C18:1)  (cytosol)
   Genes: WP_002645425.1

75. Acylphosphatase (C18:1)
   H2O + Octadecanoyl-phosphate (n-C18:1) -> 2 H+ + Octadecenoate (n-C18:1) + Phosphate  (cytosol)
   Genes: GmarT_RS19245 [WP_002647683_1]

76. 2-acyl-glycerophospho-ethanolamine acyltransferase (n-C18:1)
   2-Acyl-sn-glycero-3-phosphoethanolamine (n-C18:1) + ATP + Octadecenoate (n-C18:1) -> AMP + Phosphatidylethanolamine (dioctadec-11-enoyl, n-C18:1) + Diphosphate  (cytosol)
   Genes: GmarT_RS06910 [WP_002648591_1]

77. 2-acyl-glycerophospho-glycerol acyltransferase (n-C18:1)
   2-Acyl-sn-glycero-3-phosphoglycerol (n-C18:1) + ATP + Octadecenoate (n-C18:1) -> AMP + Phosphatidylglycerol (dioctadec-11-enoyl, n-C18:1) + Diphosphate  (cytosol)
   Genes: GmarT_RS06910 [WP_002648591_1]

78. Lysophospholipase L2 (2-acylglycerophosphoethanolamine, n-C12:0)
   2-Acyl-sn-glycero-3-phosphoethanolamine (n-C12:0) + H2O -> Dodecanoate (n-C12:0) + Sn-Glycero-3-phosphoethanolamine + H+  (cytosol)

79. Glycerophosphodiester phosphodiesterase (Glycerophosphoethanolamine), EC 3.1.4.46
   Sn-Glycero-3-phosphoethanolamine + H2O -> Ethanolamine + Glycerol 3-phosphate + H+  (cytosol)
   Genes: GmarT_RS22285 [WP_002645666_1] or WP_002648727.1 or WP_081459527.1

80. Glycerol-3-phosphate acyltransferase (C16:0), EC 2.3.1.15
   Glycerol 3-phosphate + Palmitoyl-ACP (n-C16:0ACP) -> 1-hexadecanoyl-sn-glycerol 3-phosphate + Acyl carrier protein  (cytosol)
   Genes: plsY [WP_002644282_1]

81. Glycerol-3-phosphate acyltransferase (C16:1), EC 2.3.1.15
   Glycerol 3-phosphate + Cis-hexadec-9-enoyl-[acyl-carrier protein] (n-C16:1) -> 1-hexadec-9-enoyl-sn-glycerol 3-phosphate + Acyl carrier protein  (cytosol)
   Genes: plsY [WP_002644282_1]

82. Glycerol-3-phosphate acyltransferase (C18:0), EC 2.3.1.15
   Glycerol 3-phosphate + Octadecanoyl-ACP (n-C18:0ACP) -> 1-octadecanoyl-sn-glycerol 3-phosphate + Acyl carrier protein  (cytosol)
   Genes: plsY [WP_002644282_1]

83. Glycerol-3-phosphate acyltransferase (C18:1), EC 2.3.1.15
   Glycerol 3-phosphate + Cis-octadec-11-enoyl-[acyl-carrier protein] (n-C18:1) -> 1-octadec-11-enoyl-sn-glycerol 3-phosphate + Acyl carrier protein  (cytosol)
   Genes: plsY [WP_002644282_1]

84. Glycerol-3-phosphate dehydrogenase (NAD), EC 1.1.1.94
   Glycerol 3-phosphate + Nicotinamide adenine dinucleotide <-> Dihydroxyacetone phosphate + H+ + Nicotinamide adenine dinucleotide - reduced  (cytosol)
   Genes: WP_002643949.1 or lhgD [WP_002643986_1] or GmarT_RS30295 [WP_002645146_1]

85. Lysophospholipase L2 (2-acylglycerophosphoethanolamine, n-C14:0)
   2-Acyl-sn-glycero-3-phosphoethanolamine (n-C14:0) + H2O -> Sn-Glycero-3-phosphoethanolamine + H+ + Tetradecanoate (n-C14:0)  (cytosol)

86. Lysophospholipase L2 (2-acylglycerophosphoethanolamine, n-C14:1)
   2-Acyl-sn-glycero-3-phosphoethanolamine (n-C14:1) + H2O -> Sn-Glycero-3-phosphoethanolamine + H+ + Tetradecenoate (n-C14:1)  (cytosol)

87. Lysophospholipase L2 (2-acylglycerophosphoethanolamine, n-C16:1)
   2-Acyl-sn-glycero-3-phosphoethanolamine (n-C16:1) + H2O -> Sn-Glycero-3-phosphoethanolamine + H+ + Hexadecenoate (n-C16:1)  (cytosol)

88. Lysophospholipase L2 (2-acylglycerophosphoethanolamine, n-C18:1)
   2-Acyl-sn-glycero-3-phosphoethanolamine (n-C18:1) + H2O -> Sn-Glycero-3-phosphoethanolamine + H+ + Octadecenoate (n-C18:1)  (cytosol)

89. Phosphatidylglycerol phosphate phosphatase (periplasm, n-C14:0), EC 3.1.3.27
   H2O + Phosphatidylglycerophosphate (didodecanoyl, n-C12:0) -> Phosphatidylglycerol (didodecanoyl, n-C12:0) + Phosphate  (periplasm)
   Genes: GmarT_RS19345 [WP_002647658_1]

90. Cardiolipin synthase (periplasmic, n-C12:0)
   2 Phosphatidylglycerol (didodecanoyl, n-C12:0) <-> Cardiolipin (tetradodecanoyl, n-C12:0) + Glycerol  (periplasm)
   Genes: cls [WP_002644790_1] or cls [WP_002645170_1]

91. Cardiolipin hydrolase (periplasm, n-C12:0)
   Cardiolipin (tetradodecanoyl, n-C12:0) + H2O -> H+ + 1,2-didodecanoyl-sn-glycerol 3-phosphate + Phosphatidylglycerol (didodecanoyl, n-C12:0)  (periplasm)

92. Phospholipase A2 (phosphatidate, n-C12:0) (periplasm), EC 3.1.1.4
   H2O + 1,2-didodecanoyl-sn-glycerol 3-phosphate -> 1-dodecanoyl-sn-glycerol 3-phosphate + Dodecanoate (n-C12:0) + H+  (periplasm)

93. Lysophospholipase L1 (2-acylglycerophosphotidate, n-C12:0) (periplasm), EC 3.1.1.5
   1-dodecanoyl-sn-glycerol 3-phosphate + H2O -> Dodecanoate (n-C12:0) + Glycerol 3-phosphate + H+  (periplasm)
   Genes: GmarT_RS00120 [WP_081459407_1]

94. Phospholipase A1 (phosphatidylglycerol, n-C12:0) (periplasm)
   H2O + Phosphatidylglycerol (didodecanoyl, n-C12:0) -> 2-Acyl-sn-glycero-3-phosphoglycerol (n-C12:0) + Dodecanoate (n-C12:0) + H+  (periplasm)

95. Cardiolipin synthase (periplasmic, n-C14:0)
   2 Phosphatidylglycerol (ditetradecanoyl, n-C14:0) <-> Cardiolipin (tetratetradecanoyl, n-C14:0) + Glycerol  (periplasm)
   Genes: cls [WP_002644790_1] or cls [WP_002645170_1]

96. Cardiolipin hydrolase (periplasm, n-C14:0)
   Cardiolipin (tetratetradecanoyl, n-C14:0) + H2O -> H+ + 1,2-ditetradecanoyl-sn-glycerol 3-phosphate + Phosphatidylglycerol (ditetradecanoyl, n-C14:0)  (periplasm)

97. Phospholipase A2 (phosphatidate, n-C14:0) (periplasm), EC 3.1.1.4
   H2O + 1,2-ditetradecanoyl-sn-glycerol 3-phosphate -> 1-tetradecanoyl-sn-glycerol 3-phosphate + H+ + Tetradecanoate (n-C14:0)  (periplasm)

98. Lysophospholipase L1 (2-acylglycerophosphotidate, n-C14:0) (periplasm), EC 3.1.1.5
   1-tetradecanoyl-sn-glycerol 3-phosphate + H2O -> Glycerol 3-phosphate + H+ + Tetradecanoate (n-C14:0)  (periplasm)
   Genes: GmarT_RS00120 [WP_081459407_1]

99. Phospholipase A1 (phosphatidylglycerol, n-C14:0) (periplasm)
   H2O + Phosphatidylglycerol (ditetradecanoyl, n-C14:0) -> 2-Acyl-sn-glycero-3-phosphoglycerol (n-C14:0) + H+ + Tetradecanoate (n-C14:0)  (periplasm)

100. Cardiolipin synthase (periplasmic, n-C14:1)
   2 Phosphatidylglycerol (ditetradec-7-enoyl, n-C14:1) <-> Cardiolipin (tetratetradec-7-enoyl, n-C14:1) + Glycerol  (periplasm)
   Genes: cls [WP_002644790_1] or cls [WP_002645170_1]

101. Cardiolipin hydrolase (periplasm, n-C14:1)
   Cardiolipin (tetratetradec-7-enoyl, n-C14:1) + H2O -> H+ + 1,2-ditetradec-7-enoyl-sn-glycerol 3-phosphate + Phosphatidylglycerol (ditetradec-7-enoyl, n-C14:1)  (periplasm)

102. Phospholipase A2 (phosphatidate, n-C14:1) (periplasm), EC 3.1.1.4
   H2O + 1,2-ditetradec-7-enoyl-sn-glycerol 3-phosphate -> 1-tetradec-7-enoyl-sn-glycerol 3-phosphate + H+ + Tetradecenoate (n-C14:1)  (periplasm)

103. Lysophospholipase L1 (2-acylglycerophosphotidate, n-C14:1) (periplasm), EC 3.1.1.5
   1-tetradec-7-enoyl-sn-glycerol 3-phosphate + H2O -> Glycerol 3-phosphate + H+ + Tetradecenoate (n-C14:1)  (periplasm)
   Genes: GmarT_RS00120 [WP_081459407_1]

104. Phospholipase A1 (phosphatidylglycerol, n-C14:1) (periplasm)
   H2O + Phosphatidylglycerol (ditetradec-7-enoyl, n-C14:1) -> 2-Acyl-sn-glycero-3-phosphoglycerol (n-C14:1) + H+ + Tetradecenoate (n-C14:1)  (periplasm)

105. Cardiolipin synthase (periplasmic, n-C16:0)
   2 Phosphatidylglycerol (dihexadecanoyl, n-C16:0) <-> Cardiolipin (tetrahexadecanoyl, n-C16:0) + Glycerol  (periplasm)
   Genes: cls [WP_002644790_1] or cls [WP_002645170_1]

106. Cardiolipin hydrolase (periplasm, n-C16:0)
   Cardiolipin (tetrahexadecanoyl, n-C16:0) + H2O -> H+ + 1,2-dihexadecanoyl-sn-glycerol 3-phosphate + Phosphatidylglycerol (dihexadecanoyl, n-C16:0)  (periplasm)

107. Phospholipase A2 (phosphatidate, n-C16:0) (periplasm), EC 3.1.1.4
   H2O + 1,2-dihexadecanoyl-sn-glycerol 3-phosphate -> 1-hexadecanoyl-sn-glycerol 3-phosphate + H+ + Hexadecanoate (n-C16:0)  (periplasm)

108. Lysophospholipase L1 (2-acylglycerophosphotidate, n-C16:0) (periplasm), EC 3.1.1.5
   1-hexadecanoyl-sn-glycerol 3-phosphate + H2O -> Glycerol 3-phosphate + H+ + Hexadecanoate (n-C16:0)  (periplasm)
   Genes: GmarT_RS00120 [WP_081459407_1]

109. Phospholipase A1 (phosphatidylglycerol, n-C16:0) (periplasm)
   H2O + Phosphatidylglycerol (dihexadecanoyl, n-C16:0) -> 2-Acyl-sn-glycero-3-phosphoglycerol (n-C16:0) + H+ + Hexadecanoate (n-C16:0)  (periplasm)

110. Cardiolipin synthase (periplasmic, n-C16:1)
   2 Phosphatidylglycerol (dihexadec-9-enoyl, n-C16:1) <-> Cardiolipin (tetrahexadec-9-enoyl, n-C16:1) + Glycerol  (periplasm)
   Genes: cls [WP_002644790_1] or cls [WP_002645170_1]

111. Cardiolipin hydrolase (periplasm, n-C16:1)
   Cardiolipin (tetrahexadec-9-enoyl, n-C16:1) + H2O -> H+ + 1,2-dihexadec-9-enoyl-sn-glycerol 3-phosphate + Phosphatidylglycerol (dihexadec-9-enoyl, n-C16:1)  (periplasm)

112. Phospholipase A2 (phosphatidate, n-C16:1) (periplasm)
   H2O + 1,2-dihexadec-9-enoyl-sn-glycerol 3-phosphate -> 1-hexadec-9-enoyl-sn-glycerol 3-phosphate + H+ + Hexadecenoate (n-C16:1)  (periplasm)

113. Lysophospholipase L1 (2-acylglycerophosphotidate, n-C16:1) (periplasm)
   1-hexadec-9-enoyl-sn-glycerol 3-phosphate + H2O -> Glycerol 3-phosphate + H+ + Hexadecenoate (n-C16:1)  (periplasm)
   Genes: GmarT_RS00120 [WP_081459407_1]

114. Phospholipase A1 (phosphatidylglycerol, n-C16:1) (periplasm)
   H2O + Phosphatidylglycerol (dihexadec-9-enoyl, n-C16:1) -> 2-Acyl-sn-glycero-3-phosphoglycerol (n-C16:1) + H+ + Hexadecenoate (n-C16:1)  (periplasm)

115. Cardiolipin synthase (periplasmic, n-C18:0)
   2 Phosphatidylglycerol (dioctadecanoyl, n-C18:0) <-> Cardiolipin (tetraoctadecanoyl, n-C18:0) + Glycerol  (periplasm)
   Genes: cls [WP_002644790_1] or cls [WP_002645170_1]

116. Cardiolipin hydrolase (periplasm, n-C18:0)
   Cardiolipin (tetraoctadecanoyl, n-C18:0) + H2O -> H+ + 1,2-dioctadecanoyl-sn-glycerol 3-phosphate + Phosphatidylglycerol (dioctadecanoyl, n-C18:0)  (periplasm)

117. Phospholipase A2 (phosphatidate, n-C18:0) (periplasm), EC 3.1.1.4
   H2O + 1,2-dioctadecanoyl-sn-glycerol 3-phosphate -> 1-octadecanoyl-sn-glycerol 3-phosphate + H+ + Octadecanoate (n-C18:0)  (periplasm)

118. Lysophospholipase L1 (2-acylglycerophosphotidate, n-C18:0) (periplasm), EC 3.1.1.5
   1-octadecanoyl-sn-glycerol 3-phosphate + H2O -> Glycerol 3-phosphate + H+ + Octadecanoate (n-C18:0)  (periplasm)
   Genes: GmarT_RS00120 [WP_081459407_1]

119. Phospholipase A1 (phosphatidylglycerol, n-C18:0) (periplasm)
   H2O + Phosphatidylglycerol (dioctadecanoyl, n-C18:0) -> 2-Acyl-sn-glycero-3-phosphoglycerol (n-C18:0) + H+ + Octadecanoate (n-C18:0)  (periplasm)

120. Cardiolipin synthase (periplasmic, n-C18:1)
   2 Phosphatidylglycerol (dioctadec-11-enoyl, n-C18:1) <-> Cardiolipin (tetraoctadec-11-enoyl, n-C18:1) + Glycerol  (periplasm)
   Genes: cls [WP_002644790_1] or cls [WP_002645170_1]

121. Cardiolipin hydrolase (periplasm, n-C18:1)
   Cardiolipin (tetraoctadec-11-enoyl, n-C18:1) + H2O -> H+ + 1,2-dioctadec-11-enoyl-sn-glycerol 3-phosphate + Phosphatidylglycerol (dioctadec-11-enoyl, n-C18:1)  (periplasm)

122. Phospholipase A2 (phosphatidate, n-C18:1) (periplasm)
   H2O + 1,2-dioctadec-11-enoyl-sn-glycerol 3-phosphate -> 1-octadec-11-enoyl-sn-glycerol 3-phosphate + H+ + Octadecenoate (n-C18:1)  (periplasm)

123. Lysophospholipase L1 (2-acylglycerophosphotidate, n-C18:1) (periplasm)
   1-octadec-11-enoyl-sn-glycerol 3-phosphate + H2O -> Glycerol 3-phosphate + H+ + Octadecenoate (n-C18:1)  (periplasm)
   Genes: GmarT_RS00120 [WP_081459407_1]

124. Phospholipase A1 (phosphatidylglycerol, n-C18:1) (periplasm)
   H2O + Phosphatidylglycerol (dioctadec-11-enoyl, n-C18:1) -> 2-Acyl-sn-glycero-3-phosphoglycerol (n-C18:1) + H+ + Octadecenoate (n-C18:1)  (periplasm)

125. Phosphatidylglycerol phosphate phosphatase (periplasm, n-C14:0)
   H2O + Phosphatidylglycerophosphate (ditetradecanoyl, n-C14:0) -> Phosphatidylglycerol (ditetradecanoyl, n-C14:0) + Phosphate  (periplasm)
   Genes: GmarT_RS19345 [WP_002647658_1]

126. Phosphatidylglycerol phosphate phosphatase (periplasm, n-C14:1)
   H2O + Phosphatidylglycerophosphate (ditetradec-7-enoyl, n-C14:1) -> Phosphatidylglycerol (ditetradec-7-enoyl, n-C14:1) + Phosphate  (periplasm)
   Genes: GmarT_RS19345 [WP_002647658_1]

127. Phosphatidylglycerol phosphate phosphatase (periplasm, n-C16:0), EC 3.1.3.27
   H2O + Phosphatidylglycerophosphate (dihexadecanoyl, n-C16:0) -> Phosphatidylglycerol (dihexadecanoyl, n-C16:0) + Phosphate  (periplasm)
   Genes: GmarT_RS19345 [WP_002647658_1]

128. Phosphatidylglycerol phosphate phosphatase (periplasm, n-C16:1), EC 3.1.3.27
   H2O + Phosphatidylglycerophosphate (dihexadec-9-enoyl, n-C16:1) -> Phosphatidylglycerol (dihexadec-9-enoyl, n-C16:1) + Phosphate  (periplasm)
   Genes: GmarT_RS19345 [WP_002647658_1]

129. Phosphatidylglycerol phosphate phosphatase (periplasm, n-C18:0), EC 3.1.3.27
   H2O + Phosphatidylglycerophosphate (dioctadecanoyl, n-C18:0) -> Phosphatidylglycerol (dioctadecanoyl, n-C18:0) + Phosphate  (periplasm)
   Genes: GmarT_RS19345 [WP_002647658_1]

130. Phosphatidylglycerol phosphate phosphatase (periplasm, n-C18:1), EC 3.1.3.27
   H2O + Phosphatidylglycerophosphate (dioctadec-11-enoyl, n-C18:1) -> Phosphatidylglycerol (dioctadec-11-enoyl, n-C18:1) + Phosphate  (periplasm)
   Genes: GmarT_RS19345 [WP_002647658_1]

131. Phospholipase A1 (phosphatidylethanolamine, n-C12:0) (periplasm)
   H2O + Phosphatidylethanolamine (didodecanoyl, n-C12:0) -> 2-Acyl-sn-glycero-3-phosphoethanolamine (n-C12:0) + Dodecanoate (n-C12:0) + H+  (periplasm)

132. Phospholipase A1 (phosphatidylethanolamine, n-C14:0) (periplasm)
   H2O + Phosphatidylethanolamine (ditetradecanoyl, n-C14:0) -> 2-Acyl-sn-glycero-3-phosphoethanolamine (n-C14:0) + H+ + Tetradecanoate (n-C14:0)  (periplasm)

133. Phospholipase A1 (phosphatidylethanolamine, n-C14:1) (periplasm)
   H2O + Phosphatidylethanolamine (ditetradec-7-enoyl, n-C14:1) -> 2-Acyl-sn-glycero-3-phosphoethanolamine (n-C14:1) + H+ + Tetradecenoate (n-C14:1)  (periplasm)

134. Phospholipase A1 (phosphatidylethanolamine, n-C16:1) (periplasm)
   H2O + Phosphatidylethanolamine (dihexadec-9enoyl, n-C16:1) -> 2-Acyl-sn-glycero-3-phosphoethanolamine (n-C16:1) + H+ + Hexadecenoate (n-C16:1)  (periplasm)

135. Phospholipase A1 (phosphatidylethanolamine, n-C18:1) (periplasm)
   H2O + Phosphatidylethanolamine (dioctadec-11-enoyl, n-C18:1) -> 2-Acyl-sn-glycero-3-phosphoethanolamine (n-C18:1) + H+ + Octadecenoate (n-C18:1)  (periplasm)

136. Phospholipase A2 (phosphatidylethanolamine, n-C16:0) (periplasm)
   H2O + Phosphatidylethanolamine (dihexadecanoyl, n-C16:0) -> 1-Acyl-sn-glycero-3-phosphoethanolamine (n-C16:0) + H+ + Hexadecanoate (n-C16:0)  (periplasm)

137. Lysophospholipase L1 (2-acylglycerophosphoethanolamine, n-C16:0) (periplasm)
   1-Acyl-sn-glycero-3-phosphoethanolamine (n-C16:0) + H2O -> Sn-Glycero-3-phosphoethanolamine + H+ + Hexadecanoate (n-C16:0)  (periplasm)
   Genes: GmarT_RS00120 [WP_081459407_1]

138. Phospholipase A2 (phosphatidylethanolamine, n-C18:0) (periplasm)
   H2O + Phosphatidylethanolamine (dioctadecanoyl, n-C18:0) -> 1-Acyl-sn-glycero-3-phosphoethanolamine (n-C18:0) + H+ + Octadecanoate (n-C18:0)  (periplasm)

139. Lysophospholipase L1 (2-acylglycerophosphoethanolamine, n-C18:0) (periplasm)
   1-Acyl-sn-glycero-3-phosphoethanolamine (n-C18:0) + H2O -> Sn-Glycero-3-phosphoethanolamine + H+ + Octadecanoate (n-C18:0)  (periplasm)
   Genes: GmarT_RS00120 [WP_081459407_1]

Subsystem: Glycerophospholipid metabolism